A KEGG organism pathway
Organism: Xanthomonas rydalmerensis (Prokaryotes > Bacteria > other Gammaproteobacteria > Xanthomonas)
Projected from a reference pathway through KEGG orthologs, so not all of it need apply to this organism.
Only part of this genome's gene assignments is listed here.

[Genes]
* QN244_06350: family 20 glycosylhydrolase [K12373; EC 3.2.1.52]
* QN244_12965: TMEM175 family protein [K24915]

This pathway is Lysosome - Xanthomonas rydalmerensis.
KEGG pathway xry04142
Class: Cellular Processes > Transport and catabolism
